EMBL GEMs Azotobacter vinelandii CA: Transport, Inner Membrane (part 1 of 2)
Organism: Azotobacter vinelandii CA
161 reactions and 99 genes.
The model file names no subsystems; reactions are grouped by the subsystem or pathway that their identifiers have in BiGG, VMH, KEGG or MetaCyc, so a group may be only a fragment of its pathway.

- 1,2-Diacyl-sn-glycerol (dioctadec-11-enoyl, n-C18:1) [periplasm] -> 1,2-Diacyl-sn-glycerol (dioctadec-11-enoyl, n-C18:1) [cytosol]. 1,2 diacylglycerol transport via flipping (periplasm to cytoplasm, n-C18:1), no gene assigned.
- 2-Acyl-sn-glycero-3-phosphoethanolamine (n-C12:0) [periplasm] -> 2-Acyl-sn-glycero-3-phosphoethanolamine (n-C12:0) [cytosol]. 2-Acyl-sn-glycero-3-phosphoethanolamine (n-C12:0) transporter via facilitated diffusion (periplasm), no gene assigned.
- 2-Acyl-sn-glycero-3-phosphoethanolamine (n-C14:0) [periplasm] -> 2-Acyl-sn-glycero-3-phosphoethanolamine (n-C14:0) [cytosol]. 2-Acyl-sn-glycero-3-phosphoethanolamine (n-C14:0) transporter via facilitated diffusion (periplasm), no gene assigned.
- 2-Acyl-sn-glycero-3-phosphoethanolamine (n-C14:1) [periplasm] -> 2-Acyl-sn-glycero-3-phosphoethanolamine (n-C14:1) [cytosol]. 2-Acyl-sn-glycero-3-phosphoethanolamine (n-C14:1) transporter via facilitated diffusion (periplasm), no gene assigned.
- 2-Acyl-sn-glycero-3-phosphoethanolamine (n-C16:0) [periplasm] -> 2-Acyl-sn-glycero-3-phosphoethanolamine (n-C16:0) [cytosol]. 2-Acyl-sn-glycero-3-phosphoethanolamine (n-C16:0) transporter via facilitated diffusion (periplasm), no gene assigned.
- 2-Acyl-sn-glycero-3-phosphoethanolamine (n-C16:1) [periplasm] -> 2-Acyl-sn-glycero-3-phosphoethanolamine (n-C16:1) [cytosol]. 2-Acyl-sn-glycero-3-phosphoethanolamine (n-C16:1) transporter via facilitated diffusion (periplasm), no gene assigned.
- 2-Acyl-sn-glycero-3-phosphoethanolamine (n-C18:0) [periplasm] -> 2-Acyl-sn-glycero-3-phosphoethanolamine (n-C18:0) [cytosol]. 2-Acyl-sn-glycero-3-phosphoethanolamine (n-C18:0) transporter via facilitated diffusion (periplasm), no gene assigned.
- 2-Acyl-sn-glycero-3-phosphoethanolamine (n-C18:1) [periplasm] -> 2-Acyl-sn-glycero-3-phosphoethanolamine (n-C18:1) [cytosol]. 2-Acyl-sn-glycero-3-phosphoethanolamine (n-C18:1) transporter via facilitated diffusion (periplasm), no gene assigned.
- 2-Acyl-sn-glycero-3-phosphoglycerol (n-C12:0) [periplasm] -> 2-Acyl-sn-glycero-3-phosphoglycerol (n-C12:0) [cytosol]. 2-Acyl-sn-glycero-3-phosphoglycerol (n-C12:0) transporter via facilitated diffusion (periplasm), no gene assigned.
- 2-Acyl-sn-glycero-3-phosphoglycerol (n-C14:0) [periplasm] -> 2-Acyl-sn-glycero-3-phosphoglycerol (n-C14:0) [cytosol]. 2-Acyl-sn-glycero-3-phosphoglycerol (n-C14:0) transporter via facilitated diffusion (periplasm), no gene assigned.
- 2-Acyl-sn-glycero-3-phosphoglycerol (n-C14:1) [periplasm] -> 2-Acyl-sn-glycero-3-phosphoglycerol (n-C14:1) [cytosol]. 2-Acyl-sn-glycero-3-phosphoglycerol (n-C14:1) transporter via facilitated diffusion (periplasm), no gene assigned.
- 2-Acyl-sn-glycero-3-phosphoglycerol (n-C16:0) [periplasm] -> 2-Acyl-sn-glycero-3-phosphoglycerol (n-C16:0) [cytosol]. 2-Acyl-sn-glycero-3-phosphoglycerol (n-C16:0) transporter via facilitated diffusion (periplasm), no gene assigned.
- 2-Acyl-sn-glycero-3-phosphoglycerol (n-C16:1) [periplasm] -> 2-Acyl-sn-glycero-3-phosphoglycerol (n-C16:1) [cytosol]. 2-Acyl-sn-glycero-3-phosphoglycerol (n-C16:1) transporter via facilitated diffusion (periplasm), no gene assigned.
- 2-Acyl-sn-glycero-3-phosphoglycerol (n-C18:0) [periplasm] -> 2-Acyl-sn-glycero-3-phosphoglycerol (n-C18:0) [cytosol]. 2-Acyl-sn-glycero-3-phosphoglycerol (n-C18:0) transporter via facilitated diffusion (periplasm), no gene assigned.
- 2-Acyl-sn-glycero-3-phosphoglycerol (n-C18:1) [periplasm] -> 2-Acyl-sn-glycero-3-phosphoglycerol (n-C18:1) [cytosol]. 2-Acyl-sn-glycero-3-phosphoglycerol (n-C18:1) transporter via facilitated diffusion (periplasm), no gene assigned.
- H+ [periplasm] + 2-Dehydro-D-gluconate [periplasm] -> H+ [cytosol] + 2-Dehydro-D-gluconate [cytosol]. 2DHGLCNkt tpp, encoded by ACZ5DL_RS11080 [WP_012701255_1].
- H+ [periplasm] + 3,4-Dihydroxybenzoate [periplasm] <-> H+ [cytosol] + 3,4-Dihydroxybenzoate [cytosol]. 3,4DHBZ1t LPAREN pp RPAREN, encoded by WP_085930859.1.
- 3,4-Dihydroxy-trans-cinnamate [periplasm] <-> 3,4-Dihydroxy-trans-cinnamate [cytosol]. DHCINM transport via diffusion   periplasm, no gene assigned.
- H+ [periplasm] + 3-Oxoadipate [periplasm] <-> H+ [cytosol] + 3-Oxoadipate [cytosol]. 3OXOADPt LPAREN pp RPAREN, encoded by ACZ5DL_RS15185 [WP_012700427_1].
- H+ [periplasm] + 4-Hydroxyphenylacetate [periplasm] -> H+ [cytosol] + 4-Hydroxyphenylacetate [cytosol]. 4 hydroxyphenylacetate transport in via proton symport periplasm, encoded by WP_012699585.1 or WP_012701166.1 or WP_012701807.1 or glcC [WP_012702823_1] or ACZ5DL_RS00415 [WP_012703385_1].
- Cis-Aconitate [periplasm] -> Cis-Aconitate [cytosol]. Cisaconitate transport periplasm, no gene assigned.
- Acetate [periplasm] + H+ [periplasm] <-> Acetate [cytosol] + H+ [cytosol]. Acetate reversible transport via proton symport (periplasm), encoded by ACZ5DL_RS08055 [WP_012701864_1].
- Acetate [periplasm] + Sodium [periplasm] <-> Acetate [cytosol] + Sodium [cytosol]. Na+/Acetate symport (periplasm), encoded by ACZ5DL_RS07240 [WP_012702032_1].
- Adenine [periplasm] + H+ [periplasm] <-> Adenine [cytosol] + H+ [cytosol]. Adenine transport via proton symport (reversible) (periplasm), encoded by ACZ5DL_RS19940 [WP_041806907_1].
- 2-Oxoglutarate [periplasm] + H+ [periplasm] <-> 2-Oxoglutarate [cytosol] + H+ [cytosol]. 2-oxoglutarate reversible transport via symport (periplasm), encoded by ACZ5DL_RS11985 [WP_012701071_1].
- ATP [cytosol] + H2O [cytosol] + D-Alanyl-D-alanine [periplasm] -> ADP [cytosol] + D-Alanyl-D-alanine [cytosol] + H+ [cytosol] + Phosphate [cytosol]. D-alanyl-D-alanine (DalaDala) transport via ABC system (periplasm), encoded by (ACZ5DL_RS17850 [WP_012699895_1] and ACZ5DL_RS17845 [WP_012699896_1] and ACZ5DL_RS17840 [WP_012699897_1] and ACZ5DL_RS17835 [WP_012699898_1] and ACZ5DL_RS17830 [WP_012699899_1]) or (ACZ5DL_RS17850 [WP_012699895_1] and ACZ5DL_RS17845 [WP_012699896_1] and ACZ5DL_RS17840 [WP_012699897_1] and ACZ5DL_RS17830 [WP_012699899_1] and ACZ5DL_RS09790 [WP_012701519_1]).
- L-Arabinose [cytosol] + H+ [periplasm] -> H+ [cytosol] + L-Arabinose [periplasm]. L-arabinose transport via proton antiport (periplasm), encoded by ACZ5DL_RS10995 [WP_012701277_1].
- ATP [cytosol] + H2O [cytosol] + L-Aspartate [periplasm] -> ADP [cytosol] + L-Aspartate [cytosol] + H+ [cytosol] + Phosphate [cytosol]. L-aspartate transport via ABC system (periplasm) (EC 3.6.3.21), encoded by ACZ5DL_RS20185 [WP_012699400_1] and WP_012699401.1 and ACZ5DL_RS20175 [WP_012699402_1] and ACZ5DL_RS20170 [WP_012699403_1].
- L-Aspartate [periplasm] + 2 H+ [periplasm] -> L-Aspartate [cytosol] + 2 H+ [cytosol]. Aspartate transport via proton symport (2 H) (periplasm), encoded by ACZ5DL_RS09020 [WP_012701670_1] or ACZ5DL_RS08055 [WP_012701864_1].
- H+ [periplasm] + Butanol [periplasm] <-> H+ [cytosol] + Butanol [cytosol]. Butanol transport via proton symport (periplasm), no gene assigned.
- ATP [cytosol] + H2O [cytosol] + Butanesulfonate [periplasm] -> ADP [cytosol] + Butanesulfonate [cytosol] + H+ [cytosol] + Phosphate [cytosol]. Butanesulfonate transport via ABC system (periplasm), encoded by (ACZ5DL_RS13510 [WP_012700759_1] and ACZ5DL_RS13470 [WP_012700767_1] and ssuC [WP_012701600_1]) or (ACZ5DL_RS13470 [WP_012700767_1] and ACZ5DL_RS09895 [WP_012701495_1] and ssuC [WP_012701600_1]) or (ACZ5DL_RS13470 [WP_012700767_1] and ssuB [WP_012701599_1] and ssuC [WP_012701600_1]) or (ACZ5DL_RS13380 [WP_012700781_1] and ACZ5DL_RS09895 [WP_012701495_1] and ssuC [WP_012701600_1]) or (ACZ5DL_RS09175 [WP_012701639_1] and ACZ5DL_RS02680 [WP_012702939_1] and WP_012702940.1).
- Butyrate (n-C4:0) [periplasm] + H+ [periplasm] <-> Butyrate (n-C4:0) [cytosol] + H+ [cytosol]. Butyrate transport via proton symport, reversible (periplasm), encoded by ACZ5DL_RS07820 [WP_085930855_1].
- H+ [periplasm] + Benzoate [periplasm] -> H+ [cytosol] + Benzoate [cytosol]. Benzoate transport in via proton symport (periplasm), encoded by ACZ5DL_RS19575 [WP_012699531_1] or ACZ5DL_RS08055 [WP_012701864_1].
- ATP [cytosol] + H2O [cytosol] + Calcium [periplasm] -> ADP [cytosol] + Calcium [cytosol] + H+ [cytosol] + Phosphate [cytosol]. Calcium transport via ABC system (periplasm) (EC 3.6.3.8), encoded by ACZ5DL_RS02500 [WP_012702976_1].
- ATP [cytosol] + H2O [cytosol] + Cys-Gly [periplasm] -> ADP [cytosol] + Cys-Gly [cytosol] + H+ [cytosol] + Phosphate [cytosol]. L-Cysteinylglycine (Cys-Gly) transport via ABC system (periplasm), encoded by (ACZ5DL_RS17850 [WP_012699895_1] and ACZ5DL_RS17845 [WP_012699896_1] and ACZ5DL_RS17840 [WP_012699897_1] and ACZ5DL_RS17835 [WP_012699898_1] and ACZ5DL_RS17830 [WP_012699899_1]) or (ACZ5DL_RS17850 [WP_012699895_1] and ACZ5DL_RS17845 [WP_012699896_1] and ACZ5DL_RS17840 [WP_012699897_1] and ACZ5DL_RS17830 [WP_012699899_1] and ACZ5DL_RS09790 [WP_012701519_1]).
- Citrate [periplasm] + H+ [periplasm] -> Citrate [cytosol] + H+ [cytosol]. CITt kt, encoded by ACZ5DL_RS00265 [WP_012703415_1].
- CO2 [periplasm] <-> CO2 [cytosol]. CO2 transporter via diffusion (periplasm), spontaneous (no gene).
- L-Carnitine [periplasm] + H+ [periplasm] <-> L-Carnitine [cytosol] + H+ [cytosol]. L-carnitine outward transport (H+ antiport), encoded by ACZ5DL_RS24465 [WP_012703502_1].
- ATP [cytosol] + H2O [cytosol] + Crotonobetaine [periplasm] -> ADP [cytosol] + Crotonobetaine [cytosol] + H+ [cytosol] + Phosphate [cytosol]. Crotonobetaine transport via ABC system (periplasm), no gene assigned.
- Crotonobetaine [periplasm] + H+ [periplasm] <-> Crotonobetaine [cytosol] + H+ [cytosol]. Cronobetaine outward transport (H+ antiport), encoded by ACZ5DL_RS24465 [WP_012703502_1].
- D-Alanine [periplasm] + H+ [periplasm] -> D-Alanine [cytosol] + H+ [cytosol]. D-alanine transport in via proton symport (periplasm), no gene assigned.
- H+ [periplasm] + D-Lactate [periplasm] <-> H+ [cytosol] + D-Lactate [cytosol]. D-lactate transport via proton symport (periplasm), encoded by ACZ5DL_RS08045 [WP_012701866_1] or ACZ5DL_RS03370 [WP_012702796_1] or ACZ5DL_RS03275 [WP_012702815_1].
- Ethanolamine [periplasm] + H+ [periplasm] -> Ethanolamine [cytosol] + H+ [cytosol]. Ethanolamine transport in via proton symport, no gene assigned.
- ATP [cytosol] + H2O [cytosol] + Ethanesulfonate [periplasm] -> ADP [cytosol] + Ethanesulfonate [cytosol] + H+ [cytosol] + Phosphate [cytosol]. Ethanesulfonate transport via ABC system (periplasm), encoded by (ACZ5DL_RS13510 [WP_012700759_1] and ACZ5DL_RS13470 [WP_012700767_1] and ssuC [WP_012701600_1]) or (ACZ5DL_RS13470 [WP_012700767_1] and ACZ5DL_RS09895 [WP_012701495_1] and ssuC [WP_012701600_1]) or (ACZ5DL_RS13470 [WP_012700767_1] and ssuB [WP_012701599_1] and ssuC [WP_012701600_1]) or (ACZ5DL_RS13380 [WP_012700781_1] and ACZ5DL_RS09895 [WP_012701495_1] and ssuC [WP_012701600_1]) or (ssuB [WP_012701599_1] and ssuC [WP_012701600_1] and ACZ5DL_RS09365 [WP_012701602_1]) or (ACZ5DL_RS09175 [WP_012701639_1] and ACZ5DL_RS02680 [WP_012702939_1] and WP_012702940.1).
- Ethanol [periplasm] <-> Ethanol [cytosol]. Ethanol reversible transport via diffusion (periplasm), spontaneous (no gene).
- ATP [cytosol] + CoA [cytosol] + H+ [periplasm] + Isobutyrate [periplasm] -> AMP [cytosol] + H+ [cytosol] + Diphosphate [cytosol] + Isobutyryl-CoA [cytosol]. Fatty-acid--CoA ligase (isobutanoate transport via vectoral Co-A coupling), no gene assigned.
- GTP [cytosol] + H2O [cytosol] + Fe2+ [periplasm] -> Fe2+ [cytosol] + GDP [cytosol] + H+ [cytosol] + Phosphate [cytosol]. Iron (II) transport via ABC system (GTP) (periplasm), encoded by hflX [WP_012699426_1].
- GTP [cytosol] + H2O [cytosol] + Fe3+ [periplasm] -> Fe3+ [cytosol] + GDP [cytosol] + H+ [cytosol] + Phosphate [cytosol]. Iron (III) transport via ABC system (GTP) (periplasm), encoded by hflX [WP_012699426_1].
- ATP [cytosol] + Enterochelin [cytosol] + H2O [cytosol] -> ADP [cytosol] + H+ [cytosol] + Phosphate [cytosol] + Enterochelin [periplasm]. Enterochelin transport2 via ABC system periplasm, encoded by ACZ5DL_RS16060 [WP_012700254_1].
- Enterochelin [cytosol] + H+ [periplasm] -> H+ [cytosol] + Enterochelin [periplasm]. Enterochelin transport (secretion), encoded by WP_012703436.1.
- Ferulate [periplasm] <-> Ferulate [cytosol]. Ferulate transport via diffusion   periplasm, no gene assigned.
- Phosphoenolpyruvate [cytosol] + D-Fructose [periplasm] -> D-Fructose 6-phosphate [cytosol] + Pyruvate [cytosol]. Fructose transport via PEP:Pyr PTS (f6p generating) (periplasm), no gene assigned.
- L-Fucose [periplasm] + H+ [periplasm] <-> L-Fucose [cytosol] + H+ [cytosol]. L-fucose transport via proton symport (periplasm), encoded by fucP [WP_012699048_1].
- Fumarate [periplasm] + 2 H+ [periplasm] -> Fumarate [cytosol] + 2 H+ [cytosol]. Fumarate transport via proton symport (2 H) (periplasm), encoded by ACZ5DL_RS09020 [WP_012701670_1] or ACZ5DL_RS08055 [WP_012701864_1].
- ATP [cytosol] + H2O [cytosol] + Glycerophosphoglycerol [periplasm] -> ADP [cytosol] + Glycerophosphoglycerol [cytosol] + H+ [cytosol] + Phosphate [cytosol]. Sn-glycerol-3-phosphoglycerol transport via ABC system (periplasm), no gene assigned.
- D-Galactonate [periplasm] + H+ [periplasm] -> D-Galactonate [cytosol] + H+ [cytosol]. D-galactonate transport via proton symport (periplasm), encoded by ACZ5DL_RS24150 [WP_012703563_1].
- D-Galactarate [periplasm] + H+ [periplasm] <-> D-Galactarate [cytosol] + H+ [cytosol]. D-galactarte transport via proton symport, reversible (periplasm), encoded by ACZ5DL_RS21145 [WP_012699205_1].
- D-Galactose [periplasm] + H+ [periplasm] -> D-Galactose [cytosol] + H+ [cytosol]. D-galactose transport in via proton symport (periplasm), encoded by ACZ5DL_RS03945 [WP_004543207_1].
- D-Galacturonate [periplasm] + H+ [periplasm] <-> D-Galacturonate [cytosol] + H+ [cytosol]. D-galacturonate transport via proton symport, reversible (periplasm), encoded by ACZ5DL_RS24210 [WP_012703551_1].
- D-Gluconate [periplasm] + H+ [periplasm] <-> D-Gluconate [cytosol] + H+ [cytosol]. D-gluconate transport via proton symport, reversible (periplasm), encoded by ACZ5DL_RS13135 [WP_012700836_1].
- D-Glucarate [periplasm] + H+ [periplasm] <-> D-Glucarate [cytosol] + H+ [cytosol]. D-glucarate transport via proton symport, reversible (periplasm), encoded by ACZ5DL_RS21145 [WP_012699205_1].
- D-Glucose [periplasm] + H+ [periplasm] -> D-Glucose [cytosol] + H+ [cytosol]. D-glucose transport in via proton symport (periplasm), encoded by ACZ5DL_RS03945 [WP_004543207_1].
- D-Glucuronate [periplasm] + H+ [periplasm] <-> D-Glucuronate [cytosol] + H+ [cytosol]. D-glucuronate transport via proton symport, reversible (periplasm), encoded by ACZ5DL_RS24210 [WP_012703551_1].
- ATP [cytosol] + H2O [cytosol] + L-Glutamate [periplasm] -> ADP [cytosol] + L-Glutamate [cytosol] + H+ [cytosol] + Phosphate [cytosol]. L-glutamate transport via ABC system (periplasm) (EC 3.6.3.21), encoded by ACZ5DL_RS20185 [WP_012699400_1] and WP_012699401.1 and ACZ5DL_RS20175 [WP_012699402_1] and ACZ5DL_RS20170 [WP_012699403_1].
- D-Glyceraldehyde [periplasm] <-> D-Glyceraldehyde [cytosol]. Glyceraldehyde facilitated diffusion (periplasm), encoded by ACZ5DL_RS02135 [WP_012703049_1].
- ATP [cytosol] + H2O [cytosol] + Glycerol 3-phosphate [periplasm] -> ADP [cytosol] + Glycerol 3-phosphate [cytosol] + H+ [cytosol] + Phosphate [cytosol]. Sn-Glycerol 3-phosphate transport via ABC system (periplasm) (EC 3.6.3.20), no gene assigned.
- (R)-Glycerate [periplasm] + H+ [periplasm] <-> (R)-Glycerate [cytosol] + H+ [cytosol]. D-glycerate transport via proton symport, reversible (periplasm), encoded by ACZ5DL_RS21145 [WP_012699205_1].
- Glycolate [periplasm] + H+ [periplasm] <-> Glycolate [cytosol] + H+ [cytosol]. Glycolate transport via proton symport, reversible (periplasm), encoded by ACZ5DL_RS08045 [WP_012701866_1] or ACZ5DL_RS03370 [WP_012702796_1] or ACZ5DL_RS03275 [WP_012702815_1].
- Glycolate [periplasm] + Sodium [periplasm] -> Glycolate [cytosol] + Sodium [cytosol]. Glycolate transport via sodium symport (periplasm), encoded by ACZ5DL_RS07240 [WP_012702032_1].
- Glycerol [cytosol] <-> Glycerol [periplasm]. Glycerol transport via channel (periplasm), encoded by ACZ5DL_RS02135 [WP_012703049_1] (can also be spontaneous).
- Guanine [periplasm] <-> Guanine [cytosol]. Guanine transport via diffusion (periplasm), encoded by WP_012701523.1.
- H2O [periplasm] <-> H2O [cytosol]. H2O transport via diffusion (periplasm), encoded by aqpZ [WP_012699387_1] (can also be spontaneous).
- H2 [periplasm] <-> H2 [cytosol]. Hydrogen transport diffusion (periplasm), spontaneous (no gene).
- 3-hydroxycinnamic acid [periplasm] + H+ [periplasm] <-> 3-hydroxycinnamic acid [cytosol] + H+ [cytosol]. 3-hydroxycinnamic acid transport via proton symport, reversible (periplasm), encoded by mhpT [WP_012700145_1].
- H+ [periplasm] + Hexanoate (n-C6:0) [periplasm] <-> H+ [cytosol] + Hexanoate (n-C6:0) [cytosol]. Hexanoate transport via proton symport, reversible (periplasm), encoded by ACZ5DL_RS07820 [WP_085930855_1].
- ATP [cytosol] + H2O [cytosol] + L-Histidine [periplasm] -> ADP [cytosol] + H+ [cytosol] + L-Histidine [cytosol] + Phosphate [cytosol]. L-histidine transport via ABC system (periplasm) (EC 3.6.3.21), encoded by ACZ5DL_RS13575 [WP_012700745_1] and ACZ5DL_RS13565 [WP_012700747_1].
- H+ [periplasm] + L-Histidine [periplasm] <-> H+ [cytosol] + L-Histidine [cytosol]. L-histidine reversible transport via proton symport (periplasm), no gene assigned.
- 3-(3-hydroxy-phenyl)propionate [periplasm] + H+ [periplasm] <-> 3-(3-hydroxy-phenyl)propionate [cytosol] + H+ [cytosol]. 3-(3-hydroxyphenyl)propionate transport via proton symport, reversible (periplasm), encoded by mhpT [WP_012700145_1].
- H+ [periplasm] + Isocitrate [periplasm] <-> H+ [cytosol] + Isocitrate [cytosol]. ICITt kt, encoded by ACZ5DL_RS00265 [WP_012703415_1].
- ATP [cytosol] + H2O [cytosol] + L-Isoleucine [periplasm] -> ADP [cytosol] + H+ [cytosol] + L-Isoleucine [cytosol] + Phosphate [cytosol]. L-isoleucine transport via ABC system (periplasm), encoded by (ACZ5DL_RS14435 [WP_012700579_1] and livG [WP_012700580_1] and ACZ5DL_RS14425 [WP_012700581_1] and livH [WP_012700582_1] and ACZ5DL_RS14415 [WP_012700583_1]) or (ACZ5DL_RS11455 [WP_012701177_1] and ACZ5DL_RS11450 [WP_012701178_1] and livM [WP_012701179_1] and ACZ5DL_RS11440 [WP_012701180_1] and ACZ5DL_RS11435 [WP_012701181_1]).
- ATP [cytosol] + H2O [cytosol] + Isethionic acid [periplasm] -> ADP [cytosol] + H+ [cytosol] + Isethionic acid [cytosol] + Phosphate [cytosol]. Isethionate transport via ABC system (periplasm), encoded by (ACZ5DL_RS13510 [WP_012700759_1] and ACZ5DL_RS13470 [WP_012700767_1] and ssuC [WP_012701600_1]) or (ACZ5DL_RS13470 [WP_012700767_1] and ACZ5DL_RS09895 [WP_012701495_1] and ssuC [WP_012701600_1]) or (ACZ5DL_RS13470 [WP_012700767_1] and ssuB [WP_012701599_1] and ssuC [WP_012701600_1]) or (ACZ5DL_RS13380 [WP_012700781_1] and ACZ5DL_RS09895 [WP_012701495_1] and ssuC [WP_012701600_1]) or (ssuB [WP_012701599_1] and ssuC [WP_012701600_1] and ACZ5DL_RS09365 [WP_012701602_1]) or (ACZ5DL_RS09175 [WP_012701639_1] and ACZ5DL_RS02680 [WP_012702939_1] and WP_012702940.1).
- ATP [cytosol] + H2O [cytosol] + L-Leucine [periplasm] -> ADP [cytosol] + H+ [cytosol] + L-Leucine [cytosol] + Phosphate [cytosol]. L-leucine transport via ABC system (periplasm), encoded by (ACZ5DL_RS14435 [WP_012700579_1] and livG [WP_012700580_1] and ACZ5DL_RS14425 [WP_012700581_1] and livH [WP_012700582_1] and ACZ5DL_RS14415 [WP_012700583_1]) or (ACZ5DL_RS11455 [WP_012701177_1] and ACZ5DL_RS11450 [WP_012701178_1] and livM [WP_012701179_1] and ACZ5DL_RS11440 [WP_012701180_1] and ACZ5DL_RS11435 [WP_012701181_1]).
- H+ [periplasm] + L-Lactate [periplasm] <-> H+ [cytosol] + L-Lactate [cytosol]. L-lactate reversible transport via proton symport (periplasm), encoded by ACZ5DL_RS08045 [WP_012701866_1] or ACZ5DL_RS03370 [WP_012702796_1] or ACZ5DL_RS03275 [WP_012702815_1].
- 2 H+ [periplasm] + L-Malate [periplasm] -> 2 H+ [cytosol] + L-Malate [cytosol]. Malate transport via proton symport (2 H) (periplasm), encoded by ACZ5DL_RS09020 [WP_012701670_1] or ACZ5DL_RS08055 [WP_012701864_1].
- ATP [cytosol] + H2O [cytosol] + Maltose [periplasm] -> ADP [cytosol] + H+ [cytosol] + Maltose [cytosol] + Phosphate [cytosol]. Maltose transport via ABC system (periplasm) (EC 3.6.3.19), no gene assigned.
- ATP [cytosol] + H2O [cytosol] + Maltohexaose [periplasm] -> ADP [cytosol] + H+ [cytosol] + Maltohexaose [cytosol] + Phosphate [cytosol]. Maltohexaose transport via ABC system (periplasm), no gene assigned.
- Methanol [periplasm] <-> Methanol [cytosol]. Methanol reversible transport via diffusion (periplasm), spontaneous (no gene).
- ATP [cytosol] + H2O [cytosol] + Methanesulfonate [periplasm] -> ADP [cytosol] + H+ [cytosol] + Methanesulfonate [cytosol] + Phosphate [cytosol]. Methanesulfonate transport via ABC system (periplasm), encoded by (ACZ5DL_RS13510 [WP_012700759_1] and ACZ5DL_RS13470 [WP_012700767_1] and ssuC [WP_012701600_1]) or (ACZ5DL_RS13470 [WP_012700767_1] and ACZ5DL_RS09895 [WP_012701495_1] and ssuC [WP_012701600_1]) or (ACZ5DL_RS13470 [WP_012700767_1] and ssuB [WP_012701599_1] and ssuC [WP_012701600_1]) or (ACZ5DL_RS13380 [WP_012700781_1] and ACZ5DL_RS09895 [WP_012701495_1] and ssuC [WP_012701600_1]) or (ssuB [WP_012701599_1] and ssuC [WP_012701600_1] and ACZ5DL_RS09365 [WP_012701602_1]) or (ACZ5DL_RS09175 [WP_012701639_1] and ACZ5DL_RS02680 [WP_012702939_1] and WP_012702940.1).